Clusters of the STRING functional association network
Organism: Cucumis sativus

Mixed, incl. Seed morphogenesis, and Protein of unknown function DUF1191: Csa_7G073650, Csa_6G007410, Csa_5G614680, Csa_4G112630, Csa_3G848290, Csa_2G237150
Double fertilization forming a zygote and endosperm, and Sesquiterpene synthase activity: Csa_6G538620, Csa_4G046680, Csa_2G091770, Csa_2G091780, Csa_2G299920
KEN domain, and Regulation of response to endoplasmic reticulum stress: Csa_6G486760, Csa_6G509680, Csa_5G139060, Csa_4G091920, Csa_4G664530, Csa_1G250160
Mixed, incl. Ribonuclease H domain, and Histone H4-R3 methylation: Csa_6G137580, Csa_6G290810, Csa_6G062270, Csa_6G421790, Csa_6G290800, Csa_5G114620, Csa_5G420280, Csa_5G593370, Csa_5G605100, MLO-8, Csa_3G563280, Csa_3G790970, Csa_3G839830, Csa_3G785430, Csa_2G361880, Csa_1G088460
Mixed, incl. Ribonuclease H domain, and Histone H4-R3 methylation: Csa_6G137580, Csa_6G290810, Csa_6G421790, Csa_6G290800, Csa_5G114620, Csa_5G593370, Csa_5G605100, Csa_3G790970, Csa_3G785430, Csa_1G088460
Mixed, incl. Ribonuclease H domain: Csa_6G137580, Csa_6G421790, Csa_6G290800, Csa_5G114620, Csa_5G605100
Mixed, incl. Glucosinolate biosynthesis, and Divergent subfamily of APPLE domains: Csa_7G063940, Csa_7G430180, Csa_7G405870, Csa_6G094740, Csa_6G485150, Csa_6G519460, Csa_5G223620, Csa_6G516590, Csa_5G585965, Csa_4G642340, Csa_4G418570, Csa_4G625010, Csa_3G150180, Csa_3G110050, Csa_3G215600, Csa_3G889735, Csa_2G301470, Csa_2G301450, Csa_1G070600, Csa_1G084830, Csa_1G071280, Csa_1G065380, Csa_1G070610, Csa_1G617390, Csa_1G619390, Csa_1G618890
Mixed, incl. Glucosinolate biosynthesis, and S-locus receptor kinase, C-terminal: Csa_7G063940, Csa_7G430180, Csa_6G485150, Csa_6G519460, Csa_5G223620, Csa_6G516590, Csa_5G585965, Csa_4G642340, Csa_4G418570, Csa_4G625010, Csa_3G889735, Csa_2G301470, Csa_2G301450, Csa_1G070600, Csa_1G084830, Csa_1G071280, Csa_1G070610, Csa_1G617390, Csa_1G619390, Csa_1G618890
Mixed, incl. S-locus receptor kinase, C-terminal, and Glucosinolate biosynthesis: Csa_7G063940, Csa_7G430180, Csa_5G585965, Csa_4G642340, Csa_4G418570, Csa_4G625010, Csa_3G889735, Csa_2G301470, Csa_2G301450, Csa_1G070600, Csa_1G084830, Csa_1G071280, Csa_1G070610, Csa_1G619390, Csa_1G618890
Mixed, incl. S-locus receptor kinase, C-terminal, and Hydroxycinnamoyltransferase activity: Csa_5G585965, Csa_4G625010, Csa_3G889735, Csa_2G301470, Csa_1G070600, Csa_1G070610
Mixed, incl. Protein SOSEKI, and Glucosinolate biosynthesis: Csa_7G063940, Csa_7G430180, Csa_4G642340, Csa_2G301450, Csa_1G619390
Mixed, incl. Domain of unknown function DUF1664, and Myb/SANT-like domain: Csa_7G405870, Csa_6G094740, Csa_3G150180, Csa_3G110050, Csa_3G215600, Csa_1G065380
Mixed, incl. 3-oxo-5-alpha-steroid 4-dehydrogenase/very-long-chain enoyl-CoA reductase, and Conserved hypothetical protein CHP01589, plant: Csa_5G077210, Csa_5G077750, Csa_5G077740, Csa_5G179770, Csa_5G612880
Mixed, incl. Embryo-specific protein 3, (ATS3), and Fusaric acid resistance protein family: Csa_7G048020, Csa_6G301050, Csa_5G151600, Csa_3G146600, Csa_2G334530
Various types of N-glycan biosynthesis, and Glycosyl hydrolases family 38, C-terminal beta sandwich domain: Csa_7G024680, Csa_7G031700, Csa_7G073630, Csa_7G447810, Csa_6G052100, Csa_6G523340, Csa_6G507060, Csa_5G458290, Csa_5G605180, Csa_3G182210, Csa_3G205310, Csa_3G206310, Csa_3G829090, Csa_3G764550, Csa_2G073000, Csa_1G267220
Mixed, incl. Low-temperature-induced 78kDa/65kDa, and BURP domain-containing protein: Csa_7G336510, Csa_6G011730, Csa_4G650180, Csa_3G888570, Csa_3G914030
Mostly uncharacterized, incl. NAD+ nucleosidase activity, and Primary amine oxidase activity: Csa_5G168810, Csa_6G525520, Csa_5G611050, Csa_4G046580, Csa_4G056000, Csa_3G646670, Csa_3G146420, Csa_3G822150, Csa_1G009850, Csa_1G073070, Csa_1G537540
Mixed, incl. Primary amine oxidase activity, and RING-H2 finger protein ATL1/ATL16-like: Csa_4G046580, Csa_4G056000, Csa_3G646670, Csa_3G146420, Csa_1G009850, Csa_1G537540
Various types of N-glycan biosynthesis: Csa_7G024680, Csa_7G031700, Csa_7G073630, Csa_7G447810, Csa_6G052100, Csa_6G523340, Csa_5G605180, Csa_3G205310, Csa_3G829090, Csa_3G764550, Csa_2G073000
Glycosyltransferase family 10 (fucosyltransferase) C-term, and CS/DS degradation: Csa_7G073630, Csa_6G052100, Csa_5G605180, Csa_3G205310, Csa_3G764550, Csa_2G073000
Mostly uncharacterized, incl. Protein of unknown function, DUF573, and Response to ionizing radiation: Csa_7G009710, Csa_7G031030, Csa_7G074850, Csa_7G044910, Csa_7G290590, Csa_7G431970, Csa_6G495690, Csa_6G140840, Csa_6G358690, Csa_6G483290, Csa_6G500630, Csa_5G150470, Csa_5G644570, Csa_4G048010, Csa_4G005010, Csa_4G056550, Csa_4G022930, Csa_4G089790, Csa_4G010950, Csa_4G242860, Csa_4G279850, Csa_3G044530, Csa_3G017130, Csa_3G142920, Csa_3G035840, Csa_3G035880, Csa_3G132540, Csa_3G130860, Csa_3G152130, Csa_3G782820, Csa_3G628730, Csa_3G838770, Csa_3G895890, Csa_2G034730, Csa_3G875980, Csa_3G784360, Csa_2G059740, Csa_2G121980, Csa_2G335570, Csa_3G912930, Csa_2G012130, Csa_2G379360, Csa_2G401450, Csa_2G080160, Csa_1G181430, Csa_1G181455, Csa_1G269900, Csa_1G467080, Csa_1G025240, Csa_1G246610, Csa_1G699630, Csa_1G574830, Csa_1G665920
Mostly uncharacterized, incl. Protein of unknown function, DUF573, and Protein SWEETIE: Csa_7G009710, Csa_7G031030, Csa_7G074850, Csa_7G290590, Csa_6G495690, Csa_6G140840, Csa_6G358690, Csa_6G483290, Csa_6G500630, Csa_5G150470, Csa_5G644570, Csa_4G048010, Csa_4G056550, Csa_4G022930, Csa_4G010950, Csa_4G242860, Csa_4G279850, Csa_3G044530, Csa_3G035840, Csa_3G132540, Csa_3G152130, Csa_3G782820, Csa_3G838770, Csa_3G895890, Csa_2G034730, Csa_3G875980, Csa_3G784360, Csa_2G059740, Csa_2G121980, Csa_3G912930, Csa_2G012130, Csa_2G379360, Csa_2G401450, Csa_2G080160, Csa_1G181430, Csa_1G269900, Csa_1G467080, Csa_1G025240, Csa_1G699630, Csa_1G574830
Mostly uncharacterized, incl. Protein of unknown function, DUF573, and Protein SWEETIE: Csa_7G031030, Csa_7G074850, Csa_7G290590, Csa_6G495690, Csa_6G358690, Csa_6G483290, Csa_6G500630, Csa_5G150470, Csa_5G644570, Csa_4G048010, Csa_4G279850, Csa_3G044530, Csa_3G035840, Csa_3G132540, Csa_3G782820, Csa_3G838770, Csa_3G895890, Csa_3G875980, Csa_3G784360, Csa_2G121980, Csa_3G912930, Csa_2G012130, Csa_2G401450, Csa_1G181430, Csa_1G269900, Csa_1G467080, Csa_1G025240, Csa_1G699630, Csa_1G574830
Mostly uncharacterized, incl. Protein of unknown function, DUF573, and Pentatricopeptide repeat-containing protein DG1/EMB2279-like: Csa_7G074850, Csa_7G290590, Csa_6G495690, Csa_6G358690, Csa_6G483290, Csa_6G500630, Csa_5G150470, Csa_4G048010, Csa_4G279850, Csa_3G044530, Csa_3G035840, Csa_3G132540, Csa_3G875980, Csa_3G784360, Csa_2G121980, Csa_3G912930, Csa_2G012130, Csa_2G401450, Csa_1G181430, Csa_1G269900, Csa_1G467080, Csa_1G025240, Csa_1G699630, Csa_1G574830
Mostly uncharacterized, incl. Protein of unknown function, DUF573, and Protein PHOX1-4: Csa_7G074850, Csa_6G483290, Csa_6G500630, Csa_4G048010, Csa_4G279850, Csa_3G035840, Csa_3G132540, Csa_3G875980, Csa_3G784360, Csa_2G121980, Csa_3G912930, Csa_2G012130, Csa_2G401450, Csa_1G181430, Csa_1G269900, Csa_1G467080, Csa_1G025240, Csa_1G699630, Csa_1G574830
Mixed, incl. Protein of unknown function, DUF573, and Protein PHOX1-4: Csa_7G074850, Csa_6G483290, Csa_6G500630, Csa_4G279850, Csa_3G035840, Csa_3G875980, Csa_3G784360, Csa_3G912930, Csa_2G012130, Csa_2G401450, Csa_1G181430, Csa_1G699630, Csa_1G574830
Mixed, incl. Protein of unknown function, DUF573, and Casparian strip membrane protein: Csa_7G074850, Csa_3G784360, Csa_3G912930, Csa_2G401450, Csa_1G181430, Csa_1G574830
Mixed, incl. Reticulon-like protein B17/18/21, and Endoribonuclease complex: Csa_4G048010, Csa_3G132540, Csa_1G269900, Csa_1G467080, Csa_1G025240
Mixed, incl. Protein SWEETIE, and Response to hydroxyurea: Csa_7G031030, Csa_5G644570, Csa_3G782820, Csa_3G838770, Csa_3G895890
Mixed, incl. Rho GTPase activation protein, and Response to salt: Csa_7G009710, Csa_4G022930, Csa_4G242860, Csa_2G059740, Csa_2G379360
N-glycan processing: Csa_7G024680, Csa_7G031700, Csa_7G447810, Csa_6G523340, Csa_3G829090
Mostly uncharacterized, incl. Protein XRI1, and Receptor-like serine/threonine-protein kinase At4g25390-like: Csa_7G044910, Csa_7G431970, Csa_4G005010, Csa_4G089790, Csa_3G017130, Csa_3G035880, Csa_3G130860, Csa_3G628730, Csa_2G335570, Csa_1G181455, Csa_1G246610
Mixed, incl. NYN domain, and Box C/D snoRNP assembly: Csa_4G005010, Csa_3G017130, Csa_3G035880, Csa_1G181455, Csa_1G246610
Mostly uncharacterized, incl. BAH domain, and Beta-catenin binding: Csa_7G230970, Csa_5G597480, Csa_4G064010, Csa_3G073800, Csa_3G133110, Csa_3G117970, Csa_3G636950, Csa_3G875990, Csa_2G020850, Csa_2G369840, Csa_1G074940, Csa_1G701330
Mixed, incl. Tapetum determinant 1: Csa_7G230970, Csa_3G636950, Csa_3G875990, Csa_2G369840, Csa_1G074940
Mostly uncharacterized, incl. Dynamin stalk domain, and Mismatch repair (MMR) directed by MSH2:MSH3 (MutSbeta): Csa_7G369750, Csa_6G500460, Csa_6G476670, Csa_6G504410, Csa_5G150380, Csa_5G589340, Csa_4G166970, Csa_4G638440, Csa_3G003480, Csa_3G110650, Csa_3G516490, Csa_3G379740, Csa_3G875970, Csa_3G889170, Csa_2G238860, Csa_2G094380, Csa_2G424720, Csa_2G439160, Csa_1G050520, Csa_1G084290, Csa_1G467140, Csa_1G702000
Mixed, incl. Mismatch repair (MMR) directed by MSH2:MSH3 (MutSbeta), and Signal peptidase complex subunit 1: Csa_7G369750, Csa_6G500460, Csa_6G476670, Csa_6G504410, Csa_5G589340, Csa_4G166970, Csa_4G638440, Csa_3G003480, Csa_3G516490, Csa_3G379740, Csa_3G875970, Csa_3G889170, Csa_2G439160, Csa_1G050520, Csa_1G084290
Mixed, incl. Signal peptidase complex subunit 1, and Polysaccharide biosynthesis: Csa_4G166970, Csa_4G638440, Csa_3G003480, Csa_3G889170, Csa_1G050520, Csa_1G084290
Mixed, incl. F-box protein EID1-like, and Mismatch repair (MMR) directed by MSH2:MSH3 (MutSbeta): Csa_7G369750, Csa_6G500460, Csa_6G504410, Csa_5G589340, Csa_3G516490, Csa_3G379740, Csa_3G875970
Mixed, incl. Dynamin GTPase effector domain, and Outer mitochondrial membrane protein complex: Csa_5G150380, Csa_2G238860, Csa_2G094380, Csa_2G424720, Csa_1G702000
